Trehalose biosynthesis in Novipirellula galeiformis

Class: Glycan biosynthesis. Proteins placed by automatic annotation (unreviewed entries).

Other members. Genes: treZ (Pla52o_45320, A0A5C6C7M8)
